UDP-alpha-D-glucuronate biosynthesis in Paraburkholderia eburnea

Class: Nucleotide-sugar biosynthesis. Proteins placed by automatic annotation (unreviewed entries).

Sub-pathway: UDP-alpha-D-glucuronate from UDP-alpha-D-glucose
Step 1 of 1: UDP-glucose 6-dehydrogenase (EC 1.1.1.22). Genes: B0G62_1571 (A0A2S4LRF6), B0G62_102490 (A0A2S4MJG0)
  UDP-alpha-D-glucose + 2 NAD(+) + H2O = UDP-alpha-D-glucuronate + 2 NADH + 3 H(+) [RHEA:23596]
